Organism: Erigeron canadensis
Source: MapMan bin assignment (PLAZA 5.0)

Component EAF1 (3):
ECA247G3882, ECA248G1308, ECA236G2127

Component TRA1 (1):
ECA238G3174

MapMan bin: Chromatin organisation > post-translational histone modification > histone acetylation > NuA4 histone acetyltransferase complex > assembly platform
Identifier: 12.3.1.1.2
Parent bin: Chromatin organisation > post-translational histone modification > histone acetylation > NuA4 histone acetyltransferase complex
Child terms with annotated genes: Chromatin organisation > post-translational histone modification > histone acetylation > NuA4 histone acetyltransferase complex > assembly platform > platform component EAF1 (3); Chromatin organisation > post-translational histone modification > histone acetylation > NuA4 histone acetyltransferase complex > assembly platform > assembly platform component TRA1 (1)
